# D-Amino acid metabolism - Paralichthys olivaceus (Japanese flounder)
KEGG pathway pov00470
Organism: Paralichthys olivaceus (Japanese flounder) (Eukaryotes > Animals > Fishes > other Teleostei)
Genes are placed on KEGG's reference pathway by orthology. The organism may not use every step.
Class: Metabolism > Metabolism of other amino acids

## Reactions
- cis-4-Hydroxy-D-proline => 1-Pyrroline-4-hydroxy-2-carboxylate. cis-4-Hydroxy-D-proline + Oxygen <=> 1-Pyrroline-4-hydroxy-2-carboxylate + Hydrogen peroxide (R04221, EC 1.4.3.3). Catalysed by D-amino-acid oxidase: dao (109638130).
- D-Ornithine => 5-Amino-2-oxopentanoic acid. D-Ornithine + H2O + Oxygen <=> 5-Amino-2-oxopentanoic acid + Ammonia + Hydrogen peroxide (R02457, EC 1.4.3.3). Catalysed by D-amino-acid oxidase: dao.
- D-Arginine => 5-Guanidino-2-oxopentanoate. D-Arginine + H2O + Oxygen <=> 5-Guanidino-2-oxopentanoate + Ammonia + Hydrogen peroxide (R02923, EC 1.4.3.3). Catalysed by D-amino-acid oxidase: dao.
- D-Aspartate => Oxaloacetate. D-Aspartate + H2O + Oxygen <=> Oxaloacetate + Ammonia + Hydrogen peroxide (R00359, EC 1.4.3.1). Catalysed by D-aspartate oxidase: ddo (109636439).
- D-Glutamine => D-Glutamate. D-Glutamine + H2O <=> D-Glutamate + Ammonia (R01579, EC 3.5.1.2). Catalysed by glutaminase: gls2 (109635243), gls2b (109635346), glsb (109637379).
- D-Glutamate => 5-Oxo-D-proline. D-Glutamate <=> 5-Oxo-D-proline + H2O (R01583, EC 4.2.1.48). Catalysed by D-glutamate cyclase: dglucy (109628237).
- D-Serine <=> Pyruvate. D-Serine <=> Pyruvate + Ammonia (R00221, EC 4.3.1.18). Catalysed by D-serine ammonia-lyase: 109641196.
- D-Proline => 1-Pyrroline-2-carboxylate. D-Proline + Oxygen <=> 1-Pyrroline-2-carboxylate + Hydrogen peroxide (R02894, EC 1.4.3.3). Catalysed by D-amino-acid oxidase: dao.
